MapMan bin: Protein biosynthesis > ribosome biogenesis > rRNA biosynthesis > post-transcriptional rRNA modification > methylation > C/D small nucleolar ribonucleoprotein (snoRNP) rRNA methylation complex > methyltransferase component Nop1/fibrillarin
Species: Fragaria vesca
Database: MapMan bin assignment (PLAZA 5.0)
Identifier: 17.1.1.2.1.5.1
Parent bin: Protein biosynthesis > ribosome biogenesis > rRNA biosynthesis > post-transcriptional rRNA modification > methylation > C/D small nucleolar ribonucleoprotein (snoRNP) rRNA methylation complex

Genes assigned to this bin (1):
- FvH4_7g30020
